CTP biosynthesis via salvage pathway in Limosilactobacillus panis DSM 6035

Class: Pyrimidine metabolism. Proteins placed by automatic annotation (unreviewed entries).

Sub-pathway: CTP from cytidine
Step 1 of 3: uridine/cytidine kinase (EC 2.7.1.48). Genes: udk (FD32_GL001218, A0A0R1XBS8)
  uridine + ATP = UMP + ADP + H(+) [RHEA:16825]
  cytidine + ATP = CMP + ADP + H(+) [RHEA:24674]
